# Solute transport > carrier-mediated transport > BART superfamily > AEC family > auxin transporter (PILS)

Organism: Oryza sativa Kitaake
Source: MapMan bin assignment (PLAZA 5.0)

Genes assigned to this bin (8):
- OsKitaake01g377900
- OsKitaake05g209200
- OsKitaake07g108733
- OsKitaake08g058500
- OsKitaake09g148300
- OsKitaake09g192700
- OsKitaake09g192832
- OsKitaake09g192900

Identifier: 24.2.5.2.2
Parent bin: Solute transport > carrier-mediated transport > BART superfamily > AEC family
